Organism: Lacticaseibacillus camelliae DSM 22697 = JCM 13995. Proteins placed by automatic annotation (unreviewed entries).

Sub-pathway: AMP from ADP
Step 1 of 1: adenylate kinase (EC 2.7.4.3). Genes: adk (FC75_GL000726, A0A0R2EPR3)
  AMP + ATP = 2 ADP [RHEA:12973]

Sub-pathway: AMP from adenine
Step 1 of 1: adenine phosphoribosyltransferase (EC 2.4.2.7). Genes: apt (FC75_GL001858, A0A0R2F1J2)
  AMP + diphosphate = 5-phospho-alpha-D-ribose 1-diphosphate + adenine [RHEA:16609]

Pathway: AMP biosynthesis via salvage pathway (purine metabolism) in Lacticaseibacillus camelliae DSM 22697 = JCM 13995.
